Organism: Cupriavidus metallidurans CH34. Proteins placed by automatic annotation (unreviewed entries).

Member: glycine hydroxymethyltransferase (EC 2.1.2.1). Genes: glyA (Rmet_2680, Q1LJX3)
  (6R)-5,10-methylene-5,6,7,8-tetrahydrofolate + glycine + H2O = (6S)-5,6,7,8-tetrahydrofolate + L-serine [RHEA:15481]
Member: methylenetetrahydrofolate reductase (NADH) (EC 1.5.1.54); methylenetetrahydrofolate reductase [NAD(P)H] (EC 1.5.1.20). Genes: metF2 (Rmet_2988, Q1LJ15), metF (Rmet_0172, Q1LS18)
  (6S)-5-methyl-5,6,7,8-tetrahydrofolate + NAD(+) = (6R)-5,10-methylene-5,6,7,8-tetrahydrofolate + NADH + H(+) [RHEA:19821]

Pathway: tetrahydrofolate interconversion (one-carbon metabolism) in Cupriavidus metallidurans CH34.
